Pyruvate metabolism - Kwoniella newhampshirensis
KEGG pathway kne00620
Organism: Kwoniella newhampshirensis (Eukaryotes > Fungi > Basidiomycetes > Tremellomycetes)
Derived from the reference map by orthology, which does not show that the pathway is active here.
Class: Metabolism > Carbohydrate metabolism

Pyruvate oxidation, pyruvate => acetyl-CoA (module M00307, complete in this genome)
1) Pyruvate + Thiamin diphosphate => 2-(alpha-Hydroxyethyl)thiamine diphosphate. Pyruvate + Thiamin diphosphate <=> 2-(alpha-Hydroxyethyl)thiamine diphosphate + CO2 (R00014, EC 1.2.4.1). Catalysed by pyruvate dehydrogenase E1 component subunit alpha: IAR55_005625 (92182883); pyruvate dehydrogenase E1 component subunit beta: IAR55_005147 (92182405).
2) 2-(alpha-Hydroxyethyl)thiamine diphosphate + Enzyme N6-(lipoyl)lysine <=> [Dihydrolipoyllysine-residue acetyltransferase] S-acetyldihydrolipoyllysine + Thiamin diphosphate (R03270, EC 1.2.4.1). Catalysed by pyruvate dehydrogenase E1 component subunit alpha: IAR55_005625; pyruvate dehydrogenase E1 component subunit beta: IAR55_005147.
3) [Dihydrolipoyllysine-residue acetyltransferase] S-acetyldihydrolipoyllysine <=> Acetyl-CoA + Enzyme N6-(dihydrolipoyl)lysine. Acetyl-CoA + Enzyme N6-(dihydrolipoyl)lysine <=> CoA + [Dihydrolipoyllysine-residue acetyltransferase] S-acetyldihydrolipoyllysine (R02569, EC 2.3.1.12). Catalysed by pyruvate dehydrogenase E2 component (dihydrolipoyllysine-residue acetyltransferase): IAR55_002619 (92179877).
- Alternative to steps 1-3: Pyruvate => Acetyl-CoA. Pyruvate + CoA + NAD+ <=> Acetyl-CoA + CO2 + NADH + H+ (R00209, EC 1.2.1.104). Catalysed by pyruvate dehydrogenase E1 component subunit alpha: IAR55_005625; pyruvate dehydrogenase E1 component subunit beta: IAR55_005147; dihydrolipoyl dehydrogenase: IAR55_005832 (92183090); pyruvate dehydrogenase E2 component (dihydrolipoyllysine-residue acetyltransferase): IAR55_002619.
4) Enzyme N6-(dihydrolipoyl)lysine <=> Enzyme N6-(lipoyl)lysine. Enzyme N6-(dihydrolipoyl)lysine + NAD+ <=> Enzyme N6-(lipoyl)lysine + NADH + H+ (R07618, EC 1.8.1.4). Catalysed by dihydrolipoyl dehydrogenase: IAR55_005832.

Further reactions
- (S)-Malate <=> Pyruvate + CO2. (S)-Malate + NADP+ <=> Pyruvate + CO2 + NADPH + H+ (R00216, EC 1.1.1.40). Catalysed by malate dehydrogenase (oxaloacetate-decarboxylating)(NADP+): IAR55_003076 (92180334).
- Acetyl phosphate <=> Acetate. ATP + Acetate <=> ADP + Acetyl phosphate (R00315, EC 2.7.2.1). Catalysed by acetate kinase: IAR55_002995 (92180253).
- Oxaloacetate <=> (S)-Malate. (S)-Malate + NAD+ <=> Oxaloacetate + NADH + H+ (R00342, EC 1.1.1.37). Catalysed by malate dehydrogenase: IAR55_004995 (92182253), IAR55_005053 (92182311).
- Phosphoenolpyruvate => Pyruvate. ATP + Pyruvate <=> ADP + Phosphoenolpyruvate (R00200, EC 2.7.1.40). Catalysed by pyruvate kinase: IAR55_004531 (92181789).
- Acetate <=> Acetyl adenylate. ATP + Acetate <=> Diphosphate + Acetyl adenylate (R00316, EC 6.2.1.1). Catalysed by acetyl-CoA synthetase: IAR55_004302 (92181560).
- Acetyl adenylate <=> Acetyl-CoA. Acetyl adenylate + CoA <=> AMP + Acetyl-CoA (R00236, EC 6.2.1.1). Catalysed by acetyl-CoA synthetase: IAR55_004302.
- Acetyl-CoA => Acetoacetyl-CoA. 2 Acetyl-CoA <=> CoA + Acetoacetyl-CoA (R00238, EC 2.3.1.9). Catalysed by acetyl-CoA C-acetyltransferase: IAR55_000844 (92178103).
- Acetyl-CoA => (R)-2-Hydroxybutane-1,2,4-tricarboxylate. Acetyl-CoA + H2O + 2-Oxoglutarate <=> (R)-2-Hydroxybutane-1,2,4-tricarboxylate + CoA (R00271, EC 2.3.3.14). Catalysed by homocitrate synthase: IAR55_005887 (92183145).
- Acetyl-CoA => (S)-Malate. (S)-Malate + CoA <=> Acetyl-CoA + H2O + Glyoxylate (R00472, EC 2.3.3.9). Catalysed by malate synthase: IAR55_006658 (92183916).
- (S)-Malate <=> Pyruvate. (S)-Malate + NAD+ <=> Pyruvate + CO2 + NADH + H+ (R00214, EC 1.1.1.38). Catalysed by malate dehydrogenase (oxaloacetate-decarboxylating): IAR55_003922 (92181180), IAR55_007119 (92184377).
- Pyruvate => Oxaloacetate. ATP + Pyruvate + HCO3- <=> ADP + Orthophosphate + Oxaloacetate (R00344, EC 6.4.1.1). Catalysed by pyruvate carboxylase: IAR55_006812 (92184070).
- Acetyl-CoA => Malonyl-CoA. ATP + Acetyl-CoA + HCO3- <=> ADP + Orthophosphate + Malonyl-CoA (R00742, EC 6.4.1.2). Catalysed by acetyl-CoA carboxylase / biotin carboxylase 1: IAR55_006857 (92184115).
- Acetyl-CoA => alpha-Isopropylmalate. alpha-Isopropylmalate + CoA <=> Acetyl-CoA + 3-Methyl-2-oxobutanoic acid + H2O (R01213, EC 2.3.3.13). Catalysed by 2-isopropylmalate synthase: IAR55_002097 (92179356).
- (R)-Lactate => Pyruvate. (R)-Lactate + 2 Ferricytochrome c <=> Pyruvate + 2 Ferrocytochrome c + 2 H+ (R00197, EC 1.1.2.4). Catalysed by D-lactate dehydrogenase (cytochrome): IAR55_002038 (92179297).
- Pyruvate => (R)-Lactate. Pyruvate + (R)-2-Hydroxyglutarate <=> (R)-Lactate + 2-Oxoglutarate (R11593, EC 1.1.99.40). Catalysed by (R)-2-hydroxyglutarate---pyruvate transhydrogenase: IAR55_000464 (92177724), IAR55_004711 (92181969).
- Oxaloacetate <=> Phosphoenolpyruvate. ATP + Oxaloacetate <=> ADP + Phosphoenolpyruvate + CO2 (R00341, EC 4.1.1.49). Catalysed by phosphoenolpyruvate carboxykinase (ATP): IAR55_003894 (92181152).
- Phosphoenolpyruvate => Pyruvate. Nucleoside triphosphate + Pyruvate <=> NDP + Phosphoenolpyruvate (R02320, EC 2.7.1.40). Catalysed by pyruvate kinase: IAR55_004531.
- (S)-Malate <=> Fumarate. (S)-Malate <=> Fumarate + H2O (R01082, EC 4.2.1.2). Catalysed by fumarate hydratase, class II: IAR55_002232 (92179491).
- (S)-Lactate => Pyruvate. (S)-Lactate + 2 Ferricytochrome c <=> Pyruvate + 2 Ferrocytochrome c + 2 H+ (R00196, EC 1.1.2.3). Catalysed by L-lactate dehydrogenase (cytochrome): IAR55_000463 (92177723), IAR55_001890 (92179149), IAR55_002035 (92179294), IAR55_003169 (92180427), IAR55_006380 (92183638).
- Ethanol <=> Acetaldehyde. Ethanol + NADP+ <=> Acetaldehyde + NADPH + H+ (R00746, EC 1.1.1.2). Catalysed by alcohol dehydrogenase (NADP+): IAR55_000268 (92177528), IAR55_000863 (92178122), IAR55_002977 (92180235), IAR55_003710 (92180968), IAR55_005212 (92182470).
- Acetaldehyde <=> Acetate. Acetaldehyde + NAD+ + H2O <=> Acetate + NADH + H+ (R00710, EC 1.2.1.3). Catalysed by aldehyde dehydrogenase (NAD+): IAR55_002622 (92179880), IAR55_004645 (92181903), IAR55_007147 (92184405); aldehyde dehydrogenase family 7 member A1: IAR55_004299 (92181557).
- Ethanol <=> Acetaldehyde. Ethanol + NAD+ <=> Acetaldehyde + NADH + H+ (R00754, EC 1.1.1.1). Catalysed by S-(hydroxymethyl)glutathione dehydrogenase / alcohol dehydrogenase: IAR55_000040 (92177300); alcohol dehydrogenase, propanol-preferring: IAR55_001341 (92178600), IAR55_003295 (92180553).
- (R)-S-Lactoylglutathione => (R)-Lactate. (R)-S-Lactoylglutathione + H2O <=> Glutathione + (R)-Lactate (R01736, EC 3.1.2.6). Catalysed by hydroxyacylglutathione hydrolase: IAR55_002765 (92180023).
- (R)-Lactaldehyde <=> Methylglyoxal. (R)-Lactaldehyde + NAD+ <=> Methylglyoxal + NADH + H+ (R02527, EC 1.1.1.79). Catalysed by glyoxylate/hydroxypyruvate reductase: IAR55_001196 (92178455).
- (R)-S-Lactoylglutathione <=> Methylglyoxal. (R)-S-Lactoylglutathione <=> Glutathione + Methylglyoxal (R02530, EC 4.4.1.5). Catalysed by lactoylglutathione lyase: IAR55_003888 (92181146).

Modules complete in this genome
- Pyruvate oxidation, pyruvate => acetyl-CoA (M00307)
